Organism: Prasinoderma coloniale
Source: MapMan bin assignment (PLAZA 5.0)

Component RanBPM/GID1 (1):
PRCOL_00002342

Ligase component GID2 (1):
PRCOL_00002747

Component GID3 (1):
PRCOL_00001077

Deubiquitinase component (1):
PRCOL_00003961

Component GID7 (1):
PRCOL_00006331

MapMan bin: Protein homeostasis > ubiquitin-proteasome system > N-degron pathways > Pro/N-degron pathway > GID ubiquitination complex
Identifier: 19.2.1.3.1
Parent bin: Protein homeostasis > ubiquitin-proteasome system > N-degron pathways > Pro/N-degron pathway
Child terms with annotated genes: Protein homeostasis > ubiquitin-proteasome system > N-degron pathways > Pro/N-degron pathway > GID ubiquitination complex > component RanBPM/GID1 (1); Protein homeostasis > ubiquitin-proteasome system > N-degron pathways > Pro/N-degron pathway > GID ubiquitination complex > ubiquitin ligase component GID2 (1); Protein homeostasis > ubiquitin-proteasome system > N-degron pathways > Pro/N-degron pathway > GID ubiquitination complex > ubiquitin-conjugating component GID3 (1); Protein homeostasis > ubiquitin-proteasome system > N-degron pathways > Pro/N-degron pathway > GID ubiquitination complex > deubiquitinase component (GID6/UBP14) (1); Protein homeostasis > ubiquitin-proteasome system > N-degron pathways > Pro/N-degron pathway > GID ubiquitination complex > component GID7 (1)
